Organism: Caloramator fervidus. Proteins placed by automatic annotation (unreviewed entries).

Sub-pathway: D-ribose 5-phosphate from beta-D-ribopyranose
Step 1 of 2: D-ribose pyranase (EC 5.4.99.62). Genes: rbsD (SAMN05660865_01546, A0A1H5WPR8)
  beta-D-ribopyranose = beta-D-ribofuranose [RHEA:25432]
Step 2 of 2: ribokinase (EC 2.7.1.15). Genes: rbsK (SAMN05660865_01547, A0A1H5WQ93)
  D-ribose + ATP = D-ribose 5-phosphate + ADP + H(+) [RHEA:13697]

Pathway: D-ribose degradation (carbohydrate metabolism) in Caloramator fervidus.
